Nutrient uptake > nitrogen assimilation > systemic nitrogen signalling > signalling polypeptide (CEP)
Carica papaya, MapMan bin assignment (PLAZA 5.0)

Identifier: 25.1.1.1
Parent bin: Nutrient uptake > nitrogen assimilation > systemic nitrogen signalling

Genes assigned to this bin (5):
Cpa.g.sc1124.2, Cpa.g.sc55.176, Cpa.g.sc64.5, Cpa.g.sc55.177, Cpa.g.sc55.175
